A KEGG organism pathway
Organism: Azospirillum doebereinerae (Prokaryotes > Bacteria > Alphaproteobacteria > Azospirillum)
Projected from a reference pathway through KEGG orthologs, so not all of it need apply to this organism.

Reaction sequence 1 (genes listed for only part of it):
1) Malonyl-[acyl-carrier protein] => Malonyl-[acp] methyl ester. Reaction R09543. No gene is listed for this step.
2) Malonyl-[acp] methyl ester => 3-Ketoglutaryl-[acp] methyl ester. Malonyl-[acp] methyl ester + Malonyl-[acyl-carrier protein] <=> 3-Ketoglutaryl-[acp] methyl ester + CO2 + Acyl-carrier protein (R10115, EC 2.3.1.179, 2.3.1.41). Catalysed by 3-oxoacyl-[acyl-carrier-protein] synthase I: ACIU1J_08140; 3-oxoacyl-[acyl-carrier-protein] synthase II: fabF (ACIU1J_02940), ACIU1J_08125, fabF (ACIU1J_11390).
3) 3-Ketoglutaryl-[acp] methyl ester => 3-Hydroxyglutaryl-[acp] methyl ester. 3-Ketoglutaryl-[acp] methyl ester + NADPH + H+ <=> 3-Hydroxyglutaryl-[acp] methyl ester + NADP+ (R10116, EC 1.1.1.100). Catalysed by 3-oxoacyl-[acyl-carrier protein] reductase: fabG (ACIU1J_02930), ACIU1J_04190, ACIU1J_08130, ACIU1J_14900, ACIU1J_15620, ACIU1J_16255, ACIU1J_22340, ACIU1J_24895, ACIU1J_25175, ACIU1J_25800, ACIU1J_29065.
4) 3-Hydroxyglutaryl-[acp] methyl ester => Enoylglutaryl-[acp] methyl ester. 3-Hydroxyglutaryl-[acp] methyl ester <=> Enoylglutaryl-[acp] methyl ester + H2O (R10117, EC 4.2.1.59). Catalysed by 3-hydroxyacyl-[acyl-carrier-protein] dehydratase: fabZ (ACIU1J_05040).
5) Enoylglutaryl-[acp] methyl ester => Glutaryl-[acp] methyl ester. Enoylglutaryl-[acp] methyl ester + NADPH + H+ <=> Glutaryl-[acp] methyl ester + NADP+ (R10118, EC 1.3.1.10). Catalysed by enoyl-[acyl-carrier protein] reductase I: fabI (ACIU1J_02730), fabI (ACIU1J_07155).
6) Glutaryl-[acp] methyl ester => 3-Ketopimeloyl-[acp] methyl ester. Glutaryl-[acp] methyl ester + Malonyl-[acyl-carrier protein] <=> 3-Ketopimeloyl-[acp] methyl ester + CO2 + Acyl-carrier protein (R10119, EC 2.3.1.179, 2.3.1.41). Catalysed by 3-oxoacyl-[acyl-carrier-protein] synthase I: ACIU1J_08140; 3-oxoacyl-[acyl-carrier-protein] synthase II: fabF, ACIU1J_08125.
7) 3-Ketopimeloyl-[acp] methyl ester => 3-Hydroxypimeloyl-[acp] methyl ester. 3-Ketopimeloyl-[acp] methyl ester + NADPH + H+ <=> 3-Hydroxypimeloyl-[acp] methyl ester + NADP+ (R10120, EC 1.1.1.100). Catalysed by 3-oxoacyl-[acyl-carrier protein] reductase: fabG, ACIU1J_04190, ACIU1J_08130, ACIU1J_14900, ACIU1J_15620, ACIU1J_16255, ACIU1J_22340, ACIU1J_24895, ACIU1J_25175, ACIU1J_25800, ACIU1J_29065.
8) 3-Hydroxypimeloyl-[acp] methyl ester => Enoylpimeloyl-[acp] methyl ester. 3-Hydroxypimeloyl-[acp] methyl ester <=> Enoylpimeloyl-[acp] methyl ester + H2O (R10121, EC 4.2.1.59). Catalysed by 3-hydroxyacyl-[acyl-carrier-protein] dehydratase: fabZ.
9) Enoylpimeloyl-[acp] methyl ester => Pimeloyl-[acyl-carrier protein] methyl ester. Enoylpimeloyl-[acp] methyl ester + NADPH + H+ <=> Pimeloyl-[acyl-carrier protein] methyl ester + NADP+ (R10122, EC 1.3.1.10). Catalysed by enoyl-[acyl-carrier protein] reductase I: fabI.
10) Pimeloyl-[acyl-carrier protein] methyl ester => Pimeloyl-[acyl-carrier protein]. Reaction R09725. No gene is listed for this step.

Further reactions:
- Biotin => Biotinyl-5'-AMP. ATP + Biotin <=> Diphosphate + Biotinyl-5'-AMP (R01074, EC 6.3.4.15). Catalysed by BirA family transcriptional regulator, biotin operon repressor / biotin---[acetyl-CoA-carboxylase] ligase: ACIU1J_19235.
- Biotinyl-5'-AMP => Holo-[carboxylase]. Biotinyl-5'-AMP + Apo-[carboxylase] <=> AMP + Holo-[carboxylase] (R05145, EC 6.3.4.15). Catalysed by BirA family transcriptional regulator, biotin operon repressor / biotin---[acetyl-CoA-carboxylase] ligase: ACIU1J_19235.

Name of this pathway: Biotin metabolism - Azospirillum doebereinerae
KEGG pathway adj00780
Class: Metabolism > Metabolism of cofactors and vitamins

Biotin (vitamin H or vitamin B7) is the essential cofactor of biotin-dependent carboxylases, such as pyruvate carboxylase and acetyl-CoA carboxylase. Mammals cannot synthesize biotin, while in bacteria, fungi, and plants it is synthesized from pimelate thioester through different pathways. In E. coli and many organisms, pimelate thioester is derived from malonyl-ACP. The pathway starts with the methylation to malonyl-ACP methyl ester, followed by the fatty acid chain elongation cycle to form pimeloyl-ACP methyl ester, which is then demethylated to form pimeloyl-ACP. Pimeloyl-ACP is converted to biotin through the final four steps in the biotin bicyclic ring assembly, which are conserved among biotin-producing organisms. In B. subtilis, biotin is derived from pimeloyl-ACP formed by oxidative cleavage of long-chain acyl-ACPs. Some bacteria synthesize biotin from pimeloyl-CoA derived from pimelate. Biotin is covalently attached to biotin-dependent carboxylase by biotin protein ligase, also known as holocarboxylase synthase in mammals, to form an active holocarboxylase. After degradation of the biotinylated carboxylase into biocytin, it is further degraded by biotinidase to release free biotin, which is recycled in holocarboxylase synthesis. Biotin is catabolized by beta-oxidation of the valeric acid side chain or oxidation of sulfur in the heterocyclic ring.
